EMBL GEMs Legionella israelensis Bercovier 4: Fatty Acid Metabolism
Organism: Legionella israelensis Bercovier 4
3 reactions.
The model file names no subsystems; reactions are grouped by the subsystem or pathway that their identifiers have in BiGG, VMH, KEGG or MetaCyc, so a group may be only a fragment of its pathway.

1. Palmitoyl CoA desaturase  n C160CoA   n C161CoA (DESAT16), EC 1.14.19.1
   H+ + NADPH + O2 + Palmitoyl-CoA (n-C16:0CoA) -> 2 H2O + Hexadecenoyl-CoA (n-C16:1CoA) + NADP+  (cytosol)

2. PLIPA1E160, EC 3.1.1.32
   H2O + Phosphatidylethanolamine (dihexadecanoyl, n-C16:0) -> 2-Acyl-sn-glycero-3-phosphoethanolamine (n-C16:0) + H+ + Hexadecanoate (n-C16:0)  (cytosol)

3. PLIPA1E180, EC 3.1.1.32
   H2O + Phosphatidylethanolamine (dioctadecanoyl, n-C18:0) -> 2-Acyl-sn-glycero-3-phosphoethanolamine (n-C18:0) + H+ + Octadecanoate (n-C18:0)  (cytosol)